Organism: Fodinibius halophilus. Proteins placed by automatic annotation (unreviewed entries).

Sub-pathway: L-proline from L-glutamate 5-semialdehyde
Step 1 of 1: pyrroline-5-carboxylate reductase (EC 1.5.1.2). Genes: proC (G3569_07525, A0A6M1THS4)
  L-proline + NAD(+) = (S)-1-pyrroline-5-carboxylate + NADH + 2 H(+) [RHEA:14105]
  L-proline + NADP(+) = (S)-1-pyrroline-5-carboxylate + NADPH + 2 H(+) [RHEA:14109]

Not placed at a step:
Other members. Genes: rocD (G3569_17020, A0A6M1TJ33)

Pathway: L-proline biosynthesis (amino-acid biosynthesis) in Fodinibius halophilus.
